Organism: Mus musculus (translated from human by orthology)
Evidence: text mining, prediction, high-throughput screens or automatic expansion of pathway diagrams; not curated as such by hand

Text-mined or predicted regulation:
1. Hif1a (Hypoxia-inducible factor 1-alpha) regulates transcription of [this gene product] [PAZAR, DoRothEA confidence D; PMID 21447827]
2. Transcription factors without a cited paper, each regulates transcription of [this gene product]: E2f1 [ENCODE-proximal]; E2f4, Egr1, Esr1, Foxa1, Gata3, Mitf, Prdm14, Sox2, Stat1, Tfap2c [PAZAR, DoRothEA confidence D]

Target: Abhd17c
Identifier: Q8VCV1
Protein name: Alpha/beta hydrolase domain-containing protein 17C